Pathway: Protein export - Octadecabacter sp. SW4
KEGG pathway oct03060
Organism: Octadecabacter sp. SW4 (Prokaryotes > Bacteria > Alphaproteobacteria > Octadecabacter)
Derived from the reference map by orthology, which does not show that the pathway is active here.
Class: Genetic Information Processing > Folding, sorting and degradation

Genes
* secY (FTO60_01820): preprotein translocase subunit SecY [K03076]
* secE (FTO60_01600): preprotein translocase subunit SecE [K03073]
* secG (FTO60_04910): preprotein translocase subunit SecG [K03075]
* secD (FTO60_09590): protein translocase subunit SecD [K03072]
* secF (FTO60_09585): protein translocase subunit SecF [K03074]
* yajC (FTO60_09595): preprotein translocase subunit YajC [K03210]
* yidC (FTO60_01930): membrane protein insertase YidC [K03217]
* secA (FTO60_15835): preprotein translocase subunit SecA [K03070; EC 7.4.2.8]
* secB (FTO60_16090): protein-export chaperone SecB [K03071]
* FTO60_02455: signal recognition particle protein [K03106; EC 3.6.5.4]
* ffs (FTO60_13975): signal recognition particle sRNA small type [K01983]
* ftsY (FTO60_10880): signal recognition particle-docking protein FtsY [K03110]
* FTO60_09785: Sec-independent protein translocase TatA [K03116]
* tatB (FTO60_09780): twin-arginine translocase subunit TatB [K03117]
* tatC (FTO60_09775): twin-arginine translocase subunit TatC [K03118]
* lepB (FTO60_01305): signal peptidase I [K03100; EC 3.4.21.89]
* lspA (FTO60_16700): signal peptidase II [K03101; EC 3.4.23.36]
* lspA (FTO60_17215): signal peptidase II [K03101; EC 3.4.23.36]
* FTO60_14930: signal peptidase II [K03101; EC 3.4.23.36]
* lspA (FTO60_01525): signal peptidase II [K03101; EC 3.4.23.36]
